Organism: Trochodendron aralioides
Source: MapMan bin assignment (PLAZA 5.0)

Genes assigned to this bin (3):
- TAR374G0862
- TAR375G0163
- TAR629G0308

MapMan bin: Protein modification > phosphorylation > TKL protein kinase superfamily > protein kinase (LRR-IV)
Identifier: 18.4.1.4
Parent bin: Protein modification > phosphorylation > TKL protein kinase superfamily
